Organism: Persicimonas caeni. Proteins placed by automatic annotation (unreviewed entries).

Member: tRNA (guanine(46)-N(7))-methyltransferase (EC 2.1.1.33). Genes: trmB (FIV42_28150, A0A4Y6Q2S2)
  guanosine(46) in tRNA + S-adenosyl-L-methionine = N(7)-methylguanosine(46) in tRNA + S-adenosyl-L-homocysteine [RHEA:42708]

Pathway: N(7)-methylguanine-tRNA biosynthesis (trna modification) in Persicimonas caeni.
